Organism: Monoglobus pectinilyticus. Proteins placed by automatic annotation (unreviewed entries).

Member: glycine hydroxymethyltransferase (EC 2.1.2.1). Genes: glyA (B9O19_02045, A0A2K9P4J6)
  (6R)-5,10-methylene-5,6,7,8-tetrahydrofolate + glycine + H2O = (6S)-5,6,7,8-tetrahydrofolate + L-serine [RHEA:15481]
Member: methylenetetrahydrofolate reductase (NADH) (EC 1.5.1.54); methylenetetrahydrofolate reductase [NAD(P)H] (EC 1.5.1.20). Genes: B9O19_00247 (A0A2K9NZG8)
  (6S)-5-methyl-5,6,7,8-tetrahydrofolate + NAD(+) = (6R)-5,10-methylene-5,6,7,8-tetrahydrofolate + NADH + H(+) [RHEA:19821]
Member: formate--tetrahydrofolate ligase (EC 6.3.4.3). Genes: fhs (B9O19_01566, A0A2K9P3A2)
  (6S)-5,6,7,8-tetrahydrofolate + formate + ATP = (6R)-10-formyltetrahydrofolate + ADP + phosphate [RHEA:20221]
Member: methenyltetrahydrofolate cyclohydrolase (EC 3.5.4.9); methylenetetrahydrofolate dehydrogenase (NADP(+)) (EC 1.5.1.5). Genes: folD (B9O19_00078, A0A2K9NYY9)
  (6R)-5,10-methenyltetrahydrofolate + H2O = (6R)-10-formyltetrahydrofolate + H(+) [RHEA:23700]
  (6R)-5,10-methylene-5,6,7,8-tetrahydrofolate + NADP(+) = (6R)-5,10-methenyltetrahydrofolate + NADPH [RHEA:22812]

Pathway: tetrahydrofolate interconversion (one-carbon metabolism) in Monoglobus pectinilyticus.
